One subsystem of EMBL GEMs Austwickia chelonae NBRC 105200, a genome-scale metabolic model of Austwickia chelonae NBRC 105200: 14 reactions and 27 genes.
The model file names no subsystems; reactions are grouped by the subsystem or pathway that their identifiers have in BiGG, VMH, KEGG or MetaCyc, so a group may be only a fragment of its pathway.

1. Cytochrome oxidase bd (ubiquinol-8: 2 protons)
   2 H+ [cytosol] + 0.5 O2 [cytosol] + Ubiquinol-8 [cytosol] -> H2O [cytosol] + Ubiquinone-8 [cytosol] + 2 H+ [extracellular space]
   Genes: WP_006503390.1 and WP_006503391.1 and WP_006503393.1 and WP_006503394.1

2. L-Lactate dehydrogenase (ubiquinone), EC 1.1.2.3
   L-Lactate + Ubiquinone-8 -> Pyruvate + Ubiquinol-8  (cytosol)
   Genes: WP_081578234.1 or (WP_006501471.1 and WP_006501472.1 and WP_040321156.1)

3. NADH dehydrogenase (ubiquinone-8 )
   H+ + NADH + Ubiquinone-8 -> NAD+ + Ubiquinol-8  (cytosol)
   Genes: WP_006503068.1

4. NADPH Quinone Reductase (Ubiquinone-8)
   H+ + NADPH + Ubiquinone-8 -> NADP+ + Ubiquinol-8  (cytosol)
   Genes: WP_006501790.1

5. NAD transhydrogenase, EC 1.6.1.3
   NAD+ + NADPH -> NADH + NADP+  (cytosol)
   Genes: WP_006502831.1 and WP_006502832.1

6. Nitrate reductase (Ubiquinol-8)
   2 H+ [cytosol] + Nitrate [cytosol] + Ubiquinol-8 [cytosol] -> H2O [cytosol] + Nitrite [cytosol] + Ubiquinone-8 [cytosol] + 2 H+ [extracellular space]
   Genes: WP_006503473.1 and WP_006503474.1 and WP_006503475.1 and WP_006503476.1

7. QRr
   H+ + NADPH + Ubiquinone -> NADP+ + Ubiquinol  (cytosol)
   Genes: WP_006503227.1

8. NAD(P) transhydrogenase, EC 1.6.1.1
   NADH [cytosol] + NADP+ [cytosol] + 2 H+ [extracellular space] -> 2 H+ [cytosol] + NAD+ [cytosol] + NADPH [cytosol]
   Genes: WP_006502831.1 and WP_006502832.1

9. NAD(P) transhydrogenase (periplasm), EC 1.6.1.1
   NADH [cytosol] + NADP+ [cytosol] + 2 H+ [periplasm] -> 2 H+ [cytosol] + NAD+ [cytosol] + NADPH [cytosol]
   Genes: WP_006502831.1 and WP_006502832.1

10. Thioredoxin reductase (NADPH), EC 1.8.1.9
   H+ + NADPH + Oxidized thioredoxin -> NADP+ + Reduced thioredoxin  (cytosol)
   Genes: WP_006502993.1 or WP_006503148.1 or WP_006503814.1

11. CYO1a
   2 H+ [cytosol] + 2 Ferricytochrome c [cytosol] + Ubiquinol [cytosol] -> 2 H+ [extracellular space] + 2 Ferrocytochrome c C42H53FeN8O6S2 [cytosol] + Ubiquinone [cytosol]
   Genes: WP_006502389.1 and WP_006502390.1 and WP_006502391.1

12. CYO1b
   0.5 O2 + 2 Ferrocytochrome c C42H53FeN8O6S2 -> H2O + 2 Ferricytochrome c  (cytosol)
   Genes: WP_006501949.1 and WP_006502397.1 and WP_040321486.1 and WP_040321695.1

13. L-Lactate dehydrogenase (menaquinone), EC 1.1.2.3
   L-Lactate + Menaquinone 8 -> Menaquinol 8 + Pyruvate  (cytosol)
   Genes: WP_081578234.1 or (WP_006501471.1 and WP_006501472.1 and WP_040321156.1)

14. Nitrate reductase (Menaquinol-8)
   2 H+ [cytosol] + Menaquinol 8 [cytosol] + Nitrate [cytosol] -> H2O [cytosol] + Menaquinone 8 [cytosol] + Nitrite [cytosol] + 2 H+ [extracellular space]
   Genes: WP_006503473.1 and WP_006503474.1 and WP_006503475.1 and WP_006503476.1

Genes: WP_006502389.1, WP_006502390.1, WP_006502391.1, WP_006501949.1, WP_006502397.1, WP_040321486.1, WP_040321695.1, WP_006503390.1, WP_006503391.1, WP_006503393.1, WP_006503394.1, WP_081578234.1, WP_006501471.1, WP_006501472.1, WP_040321156.1, WP_006503068.1, WP_006501790.1, WP_006502831.1, WP_006502832.1, WP_006503473.1, WP_006503474.1, WP_006503475.1, WP_006503476.1, WP_006503227.1, WP_006502993.1, WP_006503148.1, WP_006503814.1

Subsystem: Oxidative Phosphorylation